Organism: Bacteroides thetaiotaomicron VPI-5482. Proteins placed by automatic annotation (unreviewed entries).

Sub-pathway: L-proline from L-glutamate 5-semialdehyde
Step 1 of 1: pyrroline-5-carboxylate reductase (EC 1.5.1.2). Genes: proC (BT_3757, Q8A1A9), proC (BT_1902, Q8A6I2)
  L-proline + NADP(+) = (S)-1-pyrroline-5-carboxylate + NADPH + 2 H(+) [RHEA:14109]
  L-proline + NAD(+) = (S)-1-pyrroline-5-carboxylate + NADH + 2 H(+) [RHEA:14105]

Pathway: L-proline biosynthesis (amino-acid biosynthesis) in Bacteroides thetaiotaomicron VPI-5482.
